Organism: Platysteira castanea. Proteins placed by automatic annotation (unreviewed entries).

Other members. Genes: Pias4 (DYACAS_R10029, A0A7K5V6U2), Nsmce2 (DYACAS_R08533, A0A7K5V882), Pias2_0 (DYACAS_R02800, A0A7K5VHV1), Pias1 (DYACAS_R14415, A0A7K5VQH3), Pias2_1 (DYACAS_R02727, A0A7K5VU34)

Pathway: protein sumoylation (protein modification) in Platysteira castanea.
